Pathway: Fatty acid biosynthesis - Arthrobacter agilis
KEGG pathway aagi00061
Organism: Arthrobacter agilis (Prokaryotes > Bacteria > Actinomycetota > Arthrobacter)
Genes are placed on KEGG's reference pathway by orthology. The organism may not use every step.
Only part of this genome's gene assignments is listed here.
Class: Metabolism > Lipid metabolism

[Fatty acid biosynthesis, initiation (module M00082, partly present)]
1) Acetyl-CoA <=> Malonyl-CoA. ATP + Acetyl-CoA + HCO3- <=> ADP + Orthophosphate + Malonyl-CoA (R00742, EC 6.4.1.2). Catalysed by acetyl-CoA/propionyl-CoA/long-chain acyl-CoA carboxylase, biotin carboxylase, biotin carboxyl carrier protein: accC_1 (NCTC2676_1_00840).
2) Malonyl-CoA => Malonyl-[acyl-carrier protein]. Malonyl-CoA + Acyl-carrier protein <=> CoA + Malonyl-[acyl-carrier protein] (R01626, EC 2.3.1.39). Catalysed by [acyl-carrier-protein] S-malonyltransferase: fabD (NCTC2676_1_01657).
3) From the substrate of step 1: Acetyl-CoA => Acetyl-[acyl-carrier protein]. Reaction R01624.
4) Acetyl-[acyl-carrier protein] + Malonyl-[acyl-carrier protein] => Acetoacetyl-[acp]. Acetyl-[acyl-carrier protein] + Malonyl-[acyl-carrier protein] <=> Acetoacetyl-[acp] + CO2 + Acyl-carrier protein (R04355, EC 2.3.1.179). Catalysed by 3-oxoacyl-[acyl-carrier-protein] synthase II: fabF (NCTC2676_1_01660), kasB (NCTC2676_1_02149).
Alternative to steps 3-4: Acetyl-CoA + Malonyl-[acyl-carrier protein] => Acetoacetyl-[acp]. Acetyl-CoA + Malonyl-[acyl-carrier protein] <=> Acetoacetyl-[acp] + CoA + CO2 (R10707, EC 2.3.1.180). Catalysed by 3-oxoacyl-[acyl-carrier-protein] synthase III: fabH_1 (NCTC2676_1_01658).

[Further reactions]
Acetoacetyl-[acp] <=> (3R)-3-Hydroxybutanoyl-[acyl-carrier protein]. (3R)-3-Hydroxybutanoyl-[acyl-carrier protein] + NADP+ <=> Acetoacetyl-[acp] + NADPH + H+ (R04533, EC 1.1.1.100). Catalysed by 3-oxoacyl-[acyl-carrier protein] reductase: ycdF_2 (NCTC2676_1_00653), fabG1 (NCTC2676_1_01330), ycdF_4 (NCTC2676_1_01331), fabG_4 (NCTC2676_1_01347).
Butyryl-[acp] + Malonyl-[acyl-carrier protein] => 3-Oxohexanoyl-[acp]. Butyryl-[acp] + Malonyl-[acyl-carrier protein] <=> 3-Oxohexanoyl-[acp] + CO2 + Acyl-carrier protein (R04952, EC 2.3.1.179). Catalysed by 3-oxoacyl-[acyl-carrier-protein] synthase II: fabF, kasB.
3-Oxohexanoyl-[acp] <=> (3R)-3-Hydroxyhexanoyl-[acyl-carrier protein]. (3R)-3-Hydroxyhexanoyl-[acyl-carrier protein] + NADP+ <=> 3-Oxohexanoyl-[acp] + NADPH + H+ (R04953, EC 1.1.1.100). Catalysed by 3-oxoacyl-[acyl-carrier protein] reductase: ycdF_2, fabG1, ycdF_4, fabG_4.
Hexanoyl-[acp] + Malonyl-[acyl-carrier protein] => 3-Oxooctanoyl-[acp]. Hexanoyl-[acp] + Malonyl-[acyl-carrier protein] <=> 3-Oxooctanoyl-[acp] + CO2 + Acyl-carrier protein (R04957, EC 2.3.1.179). Catalysed by 3-oxoacyl-[acyl-carrier-protein] synthase II: fabF, kasB.
3-Oxooctanoyl-[acp] <=> (3R)-3-Hydroxyoctanoyl-[acyl-carrier protein]. (3R)-3-Hydroxyoctanoyl-[acyl-carrier protein] + NADP+ <=> 3-Oxooctanoyl-[acp] + NADPH + H+ (R04536, EC 1.1.1.100). Catalysed by 3-oxoacyl-[acyl-carrier protein] reductase: ycdF_2, fabG1, ycdF_4, fabG_4.
Octanoyl-[acp] + Malonyl-[acyl-carrier protein] => 3-Oxodecanoyl-[acp]. Octanoyl-[acp] + Malonyl-[acyl-carrier protein] <=> 3-Oxodecanoyl-[acp] + CO2 + Acyl-carrier protein (R04960, EC 2.3.1.179). Catalysed by 3-oxoacyl-[acyl-carrier-protein] synthase II: fabF, kasB.
3-Oxodecanoyl-[acp] <=> (3R)-3-Hydroxydecanoyl-[acyl-carrier protein]. (3R)-3-Hydroxydecanoyl-[acyl-carrier protein] + NADP+ <=> 3-Oxodecanoyl-[acp] + NADPH (R04534, EC 1.1.1.100). Catalysed by 3-oxoacyl-[acyl-carrier protein] reductase: ycdF_2, fabG1, ycdF_4, fabG_4.
Decanoyl-[acp] + Malonyl-[acyl-carrier protein] => 3-Oxododecanoyl-[acp]. Decanoyl-[acp] + Malonyl-[acyl-carrier protein] <=> 3-Oxododecanoyl-[acp] + CO2 + Acyl-carrier protein (R04963, EC 2.3.1.179). Catalysed by 3-oxoacyl-[acyl-carrier-protein] synthase II: fabF, kasB.
3-Oxododecanoyl-[acp] <=> (3R)-3-Hydroxydodecanoyl-[acyl-carrier protein]. (3R)-3-Hydroxydodecanoyl-[acyl-carrier protein] + NADP+ <=> 3-Oxododecanoyl-[acp] + NADPH + H+ (R04964, EC 1.1.1.100). Catalysed by 3-oxoacyl-[acyl-carrier protein] reductase: ycdF_2, fabG1, ycdF_4, fabG_4.
Dodecanoyl-[acyl-carrier protein] + Malonyl-[acyl-carrier protein] => 3-Oxotetradecanoyl-[acp]. Dodecanoyl-[acyl-carrier protein] + Malonyl-[acyl-carrier protein] <=> 3-Oxotetradecanoyl-[acp] + CO2 + Acyl-carrier protein (R04726, EC 2.3.1.179). Catalysed by 3-oxoacyl-[acyl-carrier-protein] synthase II: fabF, kasB.
3-Oxotetradecanoyl-[acp] <=> (3R)-3-Hydroxytetradecanoyl-[acyl-carrier protein]. (3R)-3-Hydroxytetradecanoyl-[acyl-carrier protein] + NADP+ <=> 3-Oxotetradecanoyl-[acp] + NADPH + H+ (R04566, EC 1.1.1.100). Catalysed by 3-oxoacyl-[acyl-carrier protein] reductase: ycdF_2, fabG1, ycdF_4, fabG_4.
Tetradecanoyl-[acp] + Malonyl-[acyl-carrier protein] => 3-Oxohexadecanoyl-[acp]. Tetradecanoyl-[acp] + Malonyl-[acyl-carrier protein] <=> 3-Oxohexadecanoyl-[acp] + CO2 + Acyl-carrier protein (R04968, EC 2.3.1.179). Catalysed by 3-oxoacyl-[acyl-carrier-protein] synthase II: fabF, kasB.
3-Oxohexadecanoyl-[acp] <=> (3R)-3-Hydroxypalmitoyl-[acyl-carrier protein]. (3R)-3-Hydroxypalmitoyl-[acyl-carrier protein] + NADP+ <=> 3-Oxohexadecanoyl-[acp] + NADPH + H+ (R04543, EC 1.1.1.100). Catalysed by 3-oxoacyl-[acyl-carrier protein] reductase: ycdF_2, fabG1, ycdF_4, fabG_4.
Hexadecanoic acid => Palmitoyl-CoA. ATP + Hexadecanoic acid + CoA <=> AMP + Palmitoyl-CoA + Diphosphate (R01280, EC 6.2.1.3). Catalysed by long-chain-fatty-acid---CoA ligase: fadD_1 (NCTC2676_1_00082), fadD_2 (NCTC2676_1_00532), NCTC2676_1_00786, NCTC2676_1_01066.
Acyl-[acyl-carrier protein] + Malonyl-[acyl-carrier protein] => 3-Oxoacyl-[acyl-carrier protein]. Acyl-[acyl-carrier protein] + Malonyl-[acyl-carrier protein] <=> 3-Oxoacyl-[acyl-carrier protein] + CO2 + Acyl-carrier protein (R02768, EC 2.3.1.179). Catalysed by 3-oxoacyl-[acyl-carrier-protein] synthase II: fabF, kasB.
3-Oxoacyl-[acyl-carrier protein] <=> (3R)-3-Hydroxyacyl-[acyl-carrier protein]. (3R)-3-Hydroxyacyl-[acyl-carrier protein] + NADP+ <=> 3-Oxoacyl-[acyl-carrier protein] + NADPH + H+ (R02767, EC 1.1.1.100). Catalysed by 3-oxoacyl-[acyl-carrier protein] reductase: ycdF_2, fabG1, ycdF_4, fabG_4.
Hexadecanoyl-[acp] + Malonyl-[acyl-carrier protein] => 3-Oxostearoyl-[acp]. Hexadecanoyl-[acp] + Malonyl-[acyl-carrier protein] <=> 3-Oxostearoyl-[acp] + Acyl-carrier protein + CO2 (R07762, EC 2.3.1.179). Catalysed by 3-oxoacyl-[acyl-carrier-protein] synthase II: fabF, kasB.
3-Oxostearoyl-[acp] <=> (3R)-3-Hydroxyoctadecanoyl-[acyl-carrier protein]. 3-Oxostearoyl-[acp] + NADPH + H+ <=> (3R)-3-Hydroxyoctadecanoyl-[acyl-carrier protein] + NADP+ (R07763, EC 1.1.1.100). Catalysed by 3-oxoacyl-[acyl-carrier protein] reductase: ycdF_2, fabG1, ycdF_4, fabG_4.
Long-chain fatty acid => Long-chain acyl-CoA. ATP + Long-chain fatty acid + CoA <=> AMP + Diphosphate + Long-chain acyl-CoA (R00390, EC 6.2.1.3). Catalysed by long-chain-fatty-acid---CoA ligase: fadD_1, fadD_2, NCTC2676_1_00786, NCTC2676_1_01066.

[Modules complete in this genome]
beta-Oxidation, acyl-CoA synthesis (M00086)
